KEGG_SMALL_NUCLEAR_RIBONUCLEOPROTEIN_B_AND_B'
Populus trichocarpa, PlantGSEA

small nuclear ribonucleoprotein B and B'

Genes (2):
Potri.001G440100, Potri.011G155700
